A KEGG organism pathway
Organism: Cycloclasticus zancles (Prokaryotes > Bacteria > other Gammaproteobacteria > Cycloclasticus)
Projected from a reference pathway through KEGG orthologs, so not all of it need apply to this organism.

Reaction sequence 1:
(1) L-Glutamate => gamma-L-Glutamyl-L-cysteine. ATP + L-Glutamate + L-Cysteine <=> ADP + Orthophosphate + gamma-L-Glutamyl-L-cysteine (R00894, EC 6.3.2.2). Catalysed by glutamate---cysteine ligase: gshA (CYCME_0776).
(2) gamma-L-Glutamyl-L-cysteine => Glutathione. ATP + gamma-L-Glutamyl-L-cysteine + Glycine <=> ADP + Orthophosphate + Glutathione (R00497, EC 6.3.2.3). Catalysed by glutathione synthase: CYCME_0269.

Further reactions:
- NADPH + Glutathione disulfide => NADP+ + Glutathione. 2 Glutathione + NADP+ <=> Glutathione disulfide + NADPH + H+ (R00115, EC 1.8.1.7). Catalysed by glutathione reductase (NADPH): gor (CYCME_1080).
- Glutathione => Glutathione disulfide. Hydrogen peroxide + 2 Glutathione <=> Glutathione disulfide + 2 H2O (R00274, EC 1.11.1.9). Catalysed by glutathione peroxidase: CYCME_0862.
- Glutathione => Cys-Gly + L-Glutamate. Glutathione + H2O <=> Cys-Gly + L-Glutamate (R00494, EC 3.4.19.13). Catalysed by gamma-glutamyltranspeptidase / glutathione hydrolase: ggt (CYCME_0652).
- Cys-Gly => Glycine + L-Cysteine. Cys-Gly + H2O <=> L-Cysteine + Glycine (R00899, EC 3.4.11.1, 3.4.11.2). Catalysed by leucyl aminopeptidase: pepA (CYCME_2247); aminopeptidase N: CYCME_0517.
- Glutathione + L-Amino acid => (5-L-Glutamyl)-L-amino acid + Cys-Gly. Glutathione + L-Amino acid <=> Cys-Gly + (5-L-Glutamyl)-L-amino acid (R01262, EC 2.3.2.2). Catalysed by gamma-glutamyltranspeptidase / glutathione hydrolase: ggt.
- RX + Glutathione => R-S-Glutathione. RX + Glutathione <=> Halide + R-S-Glutathione (R03522, EC 2.5.1.18). Catalysed by glutathione S-transferase: CYCME_0247, CYCME_0385, gst (CYCME_2564), CYCME_0671, CYCME_1688, CYCME_0153.
- R-S-Glutathione => R-S-Cysteinylglycine + L-Glutamate. R-S-Glutathione + H2O <=> R-S-Cysteinylglycine + L-Glutamate (R03916, EC 2.3.2.2). Catalysed by gamma-glutamyltranspeptidase / glutathione hydrolase: ggt.
- R-S-Cysteinylglycine => S-Substituted L-cysteine + Glycine. R-S-Cysteinylglycine + H2O <=> S-Substituted L-cysteine + Glycine (R04951, EC 3.4.11.1, 3.4.11.2). Catalysed by leucyl aminopeptidase: pepA; aminopeptidase N: CYCME_0517.
- NADP+ => NADPH. Isocitrate + NADP+ <=> 2-Oxoglutarate + CO2 + NADPH + H+ (R00267, EC 1.1.1.42). Catalysed by isocitrate dehydrogenase: icd (CYCME_0890).

This pathway is Glutathione metabolism - Cycloclasticus zancles.
KEGG pathway cza00480
Class: Metabolism > Metabolism of other amino acids

Modules complete in this genome:
- Glutathione biosynthesis, glutamate => glutathione (M00118)
